Pathway: Biosynthesis of various plant secondary metabolites - Dickeya fangzhongdai DSM 101947
KEGG pathway dfn00999
Organism: Dickeya fangzhongdai DSM 101947 (Prokaryotes > Bacteria > Enterobacteria > Dickeya)
Projected from a reference pathway through KEGG orthologs, so not all of it need apply to this organism.
Class: Metabolism > Biosynthesis of other secondary metabolites

[Reactions]
* L-Methionine => S-Adenosyl-L-methionine. Orthophosphate + Diphosphate + S-Adenosyl-L-methionine <=> ATP + L-Methionine + H2O (R00177, EC 2.5.1.6). Catalysed by S-adenosylmethionine synthetase: metK (CVE23_19395).
* cis-beta-D-Glucosyl-2-hydroxycinnamate => cis-2-Hydroxycinnamate. cis-beta-D-Glucosyl-2-hydroxycinnamate + H2O <=> cis-2-Hydroxycinnamate + D-Glucose (R04998, EC 3.2.1.21). Catalysed by beta-glucosidase: CVE23_08965, CVE23_09235.
* 3-Dehydroshikimate => 3,5-Dehydroshikimate. 3-Dehydroshikimate + NADP+ <=> 3,5-Dehydroshikimate + NADPH + H+ (R12885, EC 1.1.1.25). Catalysed by shikimate dehydrogenase: CVE23_01765, CVE23_20070.

[Compounds on the reference map, across all species]
S-Adenosyl-L-methionine; Acetyl-CoA; Oxaloacetate; L-Aspartate; L-Methionine; Phosphoenolpyruvate; L-Tryptophan; L-Phenylalanine; L-Tyrosine; Malonyl-CoA; Anthranilate; Agmatine; p-Coumaroyl-CoA; Chorismate; Prephenate; Caffeoyl-CoA; Geranylgeranyl diphosphate; Feruloyl-CoA; trans-Cinnamate; trans,trans-Farnesyl diphosphate; Indole; Shikimate; Coniferyl alcohol; Squalene; Bergaptol; Xanthotoxol; (S)-2,3-Epoxysqualene; 1-O-Galloyl-beta-D-glucose; 3-(2-Hydroxyphenyl)propanoate; Gallate; Scopolin; Bergapten; Scopoletin; trans-2-Hydroxycinnamate; Xanthotoxin; Isopimpinellin; Dihydrocoumarin; 3-Dehydroshikimate; 5-Hydroxyxanthotoxin; Indoleglycerol phosphate; p-Coumaroylagmatine; Pentagalloylglucose; DIMBOA-glucoside; trans-beta-D-Glucosyl-2-hydroxycinnamate; Nicotianamine; (+)-Pinoresinol; cis-2-Hydroxycinnamate; cis-beta-D-Glucosyl-2-hydroxycinnamate; Coumarin; Zeaxanthin; Dronabinol; Cannabidiol; Gramine; Hordatine A; Hordatine B; Crocetin; Crocin; beta-Amyrin; Echinocystic acid; Ginsenoside Rg1; Quillaic acid; Angelicin; Esculetin; Fraxetin; Marmesin; Psoralen; Scoparone; Umbelliferone; Deoxypodophyllotoxin; Dihydroanhydropodorhizol; Lariciresinol; Matairesinol; Cannabidiolic acid; Podophyllotoxin; 3-Hydroxyindolin-2-one; Indolin-2-one; 2'-Deoxymugineic acid; 3''-Deamino-3''-oxonicotianamine; Mugineic acid; 3-Epihydroxymugineic acid; 3-Epihydroxy-2'-deoxymugineic acid; HBOA; DIBOA; DIBOA-glucoside; Picrocrocin; Safranal; Oleanolic acid; trans-Crocetin (beta-D-glucosyl) (beta-D-gentibiosyl) ester; TRIBOA-glucoside; Isoscopoletin; Osthenol; Demethylsuberosin; Secoisolariciresinol; Feruloylagmatine; (+)-Columbianetin; Crocetin dialdehyde; (3S)-3-Hydroxycyclocitral; Dammarenediol-II; beta-D-Glucosyl crocetin; Bis(beta-D-glucosyl) crocetin; beta-D-Gentiobiosyl crocetin; Cannabigerolate; 3,5,7-Trioxododecanoyl-CoA; 2,4-Dihydroxy-6-pentylbenzoate; (-)-Lariciresinol; (-)-Pinoresinol; (+)-Secoisolariciresinol; Ginsenoside Rb1; Protopanaxadiol; Protopanaxatriol; Ginsenoside Rd; Ginsenoside Rg3; Ginsenoside F2; Ginsenoside F1; beta-Citraurin; Bursehernin; (-)-5'-Demethylyatein; Pluviatolide; 6-Hydroxyferuloyl-CoA; 3-(Aminomethyl)indole; (1H-Indol-3-yl)-N-methylmethanamine; Delta9-Tetrahydrocannabinolate; Sideretin; 2,4-Dihydroxycinnamoyl-CoA; Ginsenoside C-K; (20S)-Ginsenoside Rh2; Ginsenoside Rh1; Bergamottin; Epoxybergamottin; 6',7'-Dihydroxybergamottin; 3,5-Dehydroshikimate; 5,8-Dihydroxypsoralen; 8-Hydroxybergapten; 6,7,8-Trihydroxycoumarin; Quillaic acid 3-O-beta-D-glucuronide; Quillaic acid 3-O-beta-D-galactosyl-1,2-beta-D-glucuronide; Quillaic acid 3-O-beta-D-xylosyl-1,3-(beta-D-galactosyl-1,2)-beta-D-glucuronide; Quillaic acid 3-O-alpha-L-rhamnosyl-1,3-(beta-D-galactosyl-1,2)-beta-D-glucuronide; Quillaic acid 3-O-beta-D-xylosyl-1,3-(beta-D-galactosyl-1,2)-beta-D-glucuronide-28-O-beta-D-fucoside; Quillaic acid 3-O-alpha-L-rhamnosyl-1,3-(beta-D-galactosyl-1,2)-beta-D-glucuronide-28-O-beta-D-fucoside; Quillaic acid 3-O-beta-D-xylosyl-1,3-(beta-D-galactosyl-1,2)-beta-D-glucuronide-28-O-alpha-L-rhamnosyl-1,2-beta-D-fucoside; Quillaic acid 3-O-alpha-L-rhamnosyl-1,3-(beta-D-galactosyl-1,2)-beta-D-glucuronide-28-O-alpha-L-rhamnosyl-1,2-beta-D-fucoside; Quillaic acid 3-O-beta-D-xylosyl-1,3-(beta-D-galactosyl-1,2)-beta-D-glucuronide-28-O-beta-D-xylosyl-1,4-alpha-L-rhamnosyl-1,2-beta-D-fucoside; Quillaic acid 3-O-alpha-L-rhamnosyl-1,3-(beta-D-galactosyl-1,2)-beta-D-glucuronide-28-O-beta-D-xylosyl-1,4-alpha-L-rhamnosyl-1,2-beta-D-fucoside; Quillaic acid 3-O-beta-D-xylosyl-1,3-(beta-D-galactosyl-1,2)-beta-D-glucuronide-28-O-beta-D-xylosyl-1,3-beta-D-xylosyl-1,4-alpha-L-rhamnosyl-1,2-beta-D-fucoside; Quillaic acid 3-O-alpha-L-rhamnosyl-1,3-(beta-D-galactosyl-1,2)-beta-D-glucuronide-28-O-beta-D-xylosyl-1,3-beta-D-xylosyl-1,4-alpha-L-rhamnosyl-1,2-beta-D-fucoside; Quillaic acid 3-O-beta-D-xylosyl-1,3-(beta-D-galactosyl-1,2)-beta-D-glucuronide-28-O-beta-D-apiosyl-1,3-beta-D-xylosyl-1,4-alpha-L-rhamnosyl-1,2-beta-D-fucoside; Quillaic acid 3-O-alpha-L-rhamnosyl-1,3-(beta-D-galactosyl-1,2)-beta-D-glucuronide-28-O-beta-D-apiosyl-1,3-beta-D-xylosyl-1,4-alpha-L-rhamnosyl-1,2-beta-D-fucoside; Quillaic acid 3-O-beta-D-xylosyl-1,3-(beta-D-galactosyl-1,2)-beta-D-glucuronide 28-O-beta-D-apiosyl-1,3-beta-D-xylosyl-1,4-(beta-D-glucosyl-1,3)-alpha-L-rhamnosyl-1,2-(alpha-L-rhamnosyl-1,3)-4-O-acetyl-beta-D-fucoside

[Related pathways]
* Glycolysis / Gluconeogenesis; Citrate cycle (TCA cycle); Cysteine and methionine metabolism; Phenylalanine, tyrosine and tryptophan biosynthesis; Terpenoid backbone biosynthesis
